Pathway: Tryptophan metabolism - Malassezia vespertilionis
KEGG pathway mves00380
Organism: Malassezia vespertilionis (Eukaryotes > Fungi > Basidiomycetes > Malasseziomycetes)
Derived from the reference map by orthology, which does not show that the pathway is active here.
Only part of this genome's gene assignments is listed here.
Class: Metabolism > Amino acid metabolism

Reactions:
* L-Tryptophan => L-Formylkynurenine. L-Tryptophan + Oxygen <=> L-Formylkynurenine (R00678, EC 1.13.11.52). Catalysed by indoleamine 2,3-dioxygenase: MVES1_002730 (80902237).
* 3-Hydroxyanthranilate => 2-Amino-3-carboxymuconate semialdehyde. 3-Hydroxyanthranilate + Oxygen <=> 2-Amino-3-carboxymuconate semialdehyde (R02665, EC 1.13.11.6). Catalysed by 3-hydroxyanthranilate 3,4-dioxygenase: BNA1 (80900508).
* 5-Hydroxy-L-tryptophan => Serotonin. 5-Hydroxy-L-tryptophan <=> Serotonin + CO2 (R02701, EC 4.1.1.28). Catalysed by aromatic-L-amino-acid/L-tryptophan decarboxylase: MVES1_003398 (80902909).
* L-Tryptophan => Tryptamine. L-Tryptophan <=> Tryptamine + CO2 (R00685, EC 4.1.1.105, 4.1.1.28). Catalysed by aromatic-L-amino-acid/L-tryptophan decarboxylase: MVES1_003398.
* 2-Oxoadipate => Glutaryl-CoA. 2-Oxoadipate + CoA + NAD+ <=> Glutaryl-CoA + CO2 + NADH + H+ (R01933, EC 1.2.1.-). Catalysed by dihydrolipoyl dehydrogenase: LPD1 (80902698); 2-oxoglutarate dehydrogenase E2 component (dihydrolipoamide succinyltransferase): KGD2 (80903465).
* Crotonoyl-CoA => (S)-3-Hydroxybutanoyl-CoA. (S)-3-Hydroxybutanoyl-CoA <=> Crotonoyl-CoA + H2O (R03026, EC 4.2.1.17). Catalysed by enoyl-CoA hydratase: ECHS1 (80903160).
* (S)-3-Hydroxybutanoyl-CoA => Acetoacetyl-CoA. (S)-3-Hydroxybutanoyl-CoA + NAD+ <=> Acetoacetyl-CoA + NADH + H+ (R01975, EC 1.1.1.35). Catalysed by 3-hydroxyacyl-CoA dehydrogenase: MVES1_000984 (80900491).
* 5-Hydroxy-L-tryptophan => 5-Hydroxy-N-formylkynurenine. 5-Hydroxy-L-tryptophan + Oxygen <=> 5-Hydroxy-N-formylkynurenine (R02702, EC 1.13.11.52). Catalysed by indoleamine 2,3-dioxygenase: MVES1_002730.
* 5-Hydroxykynurenine => 5-Hydroxykynurenamine. 5-Hydroxykynurenamine + CO2 <=> 5-Hydroxykynurenine (R04909, EC 4.1.1.28). Catalysed by aromatic-L-amino-acid/L-tryptophan decarboxylase: MVES1_003398.
* Serotonin => Formyl-5-hydroxykynurenamine. Serotonin + Oxygen <=> Formyl-5-hydroxykynurenamine (R02909, EC 1.13.11.52). Catalysed by indoleamine 2,3-dioxygenase: MVES1_002730.
* Melatonin => Formyl-N-acetyl-5-methoxykynurenamine. Melatonin + Oxygen <=> Formyl-N-acetyl-5-methoxykynurenamine (R03628, EC 1.13.11.52). Catalysed by indoleamine 2,3-dioxygenase: MVES1_002730.

Modules complete in this genome:
* NAD biosynthesis, tryptophan => quinolinate => NAD (M00912)
